Protein translocation > nucleus > nucleocytoplasmic transport > cargo receptor activities > export karyopherin (XPO7)
Trifolium pratense, MapMan bin assignment (PLAZA 5.0)

Identifier: 23.5.1.2.14
Parent bin: Protein translocation > nucleus > nucleocytoplasmic transport > cargo receptor activities

Genes assigned to this bin (2):
- TPR.G13799
- TPR.G38508
